Pathway: Carbapenem biosynthesis - Streptomyces cavourensis
KEGG pathway scav00332
Organism: Streptomyces cavourensis (Prokaryotes > Bacteria > Actinomycetota > Streptomyces)
Genes are placed on KEGG's reference pathway by orthology. The organism may not use every step.
Class: Metabolism > Biosynthesis of other secondary metabolites

Carbapenems are broad-spectrum beta-lactam antibiotics, which are often considered as the antibiotics of last resort. A naturally occurring carbapenem, thienamycin, was first discovered in Streptomyces cattleya. This diagram shows how a simple carbapenem, carbapenem-3-carboxylate, is synthesized from malonyl-CoA and pyrroline-5-carboxylate. For structurally complex carbapenems, such as thienamycin, olivanic acid, epi-thienamycin and carbapenems of the OA-6129 group, uncertainty remains about the mechanism and timing for the inversion of the C-5 carbapenam bridgehead, the desaturation of the C-2/C-3 bond and the attachment of the C-2 and C-6 side chains.

Reactions
L-Glutamate => L-Glutamyl 5-phosphate. ATP + L-Glutamate <=> ADP + L-Glutamyl 5-phosphate (R00239, EC 2.7.2.11). Catalysed by glutamate 5-kinase: CVT27_09490.
L-Glutamyl 5-phosphate => L-Glutamate 5-semialdehyde. L-Glutamate 5-semialdehyde + Orthophosphate + NADP+ <=> L-Glutamyl 5-phosphate + NADPH + H+ (R03313, EC 1.2.1.41). Catalysed by glutamate-5-semialdehyde dehydrogenase: CVT27_09480.
